One subsystem of AGORA2 Bradyrhizobium yuanmingense BR3267, a genome-scale metabolic model of Bradyrhizobium yuanmingense BR3267, version 2.01: 11 reactions and 19 genes.

1. Acetyl Coenzyme A C-Acetyltransferase, EC 2.3.1.9
   2 Acetyl-CoA ⇌ Acetoacetyl-CoA + CoA  (cytosol)
   Genes: (AOQ72_RS20120 or AOQ72_RS03640 or AOQ72_RS19305 or AOQ72_RS23110 or AOQ72_RS06065 or AOQ72_RS14245 or AOQ72_RS23025) or (AOQ72_RS03640 or AOQ72_RS23110 or AOQ72_RS32980 or AOQ72_RS19305 or AOQ72_RS30835 or AOQ72_RS06065 or AOQ72_RS29410 or AOQ72_RS20120)
   Rhea 21039; KEGG R00238; MetaNetX MNXR95194

2. anthranilate synthase, EC 4.1.3.27
   chorismate + L-glutamine → anthranilate + L-glutamate + H+ + Pyruvate  (cytosol)
   Genes: AOQ72_RS03950 and AOQ72_RS03950
   MetaNetX MNXR32743

3. anthranilate phosphoribosyltransferase, EC 2.4.2.18
   anthranilate + 5-Phospho-alpha-D-ribose 1-diphosphate → Diphosphate + N-(5-Phospho-D-ribosyl)anthranilate  (cytosol)
   Genes: AOQ72_RS35360 or AOQ72_RS10930
   MetaNetX MNXR68365

4. phosphoribosylanthranilate isomerase, EC 5.3.1.24
   N-(5-Phospho-D-ribosyl)anthranilate ⇌ 1-(2-Carboxyphenylamino)-1-deoxy-D-ribulose 5-phosphate  (cytosol)
   Genes: AOQ72_RS15090
   MetaNetX MNXR4422

5. indole-3-glycerol-phosphate synthase, EC 4.1.1.48
   1-(2-Carboxyphenylamino)-1-deoxy-D-ribulose 5-phosphate + H+ → C-(3-Indolyl)-glycerol 3-phosphate + CO2 + H2O  (cytosol)
   Genes: AOQ72_RS35355
   MetaNetX MNXR3091

6. tryptophan synthase (indoleglycerol phosphate), EC 4.2.1.20
   C-(3-Indolyl)-glycerol 3-phosphate + L-serine → Glyceraldehyde 3-phosphate + H2O + L-tryptophan  (cytosol)
   Genes: AOQ72_RS15095 and AOQ72_RS15100
   MetaNetX MNXR7565

7. (1S,2R)-1-C-(indol-3-yl)glycerol 3-phosphate, EC 4.2.1.20
   C-(3-Indolyl)-glycerol 3-phosphate ⇌ Glyceraldehyde 3-phosphate + Indole  (cytosol)
   Genes: AOQ72_RS15095 and AOQ72_RS15100
   MetaNetX MNXR9546

8. tryptophan synthase (indole), EC 4.2.1.122, 4.2.1.20
   Indole + L-serine → H2O + L-tryptophan  (cytosol)
   Genes: AOQ72_RS15095 and AOQ72_RS15100

9. L-Tryptophan:Oxygen 2, 3-Oxidoreductase (Decyclizing), EC 1.13.11.11, 1.13.11.52
   O2 + L-tryptophan → N-formyl-L-kynurenine  (cytosol)
   Genes: AOQ72_RS24065
   KEGG R00678; MetaNetX MNXR104944

10. anthranilate synthase 2, EC 4.1.3.27
   chorismate + Ammonium → anthranilate + H2O + H+ + Pyruvate  (cytosol)
   Genes: AOQ72_RS03950 and AOQ72_RS03950
   MetaNetX MNXR81688

11. 3-Hydroxy-L-Kynurenine Hydrolase, EC 3.7.1.3
   H2O + 3-hydroxy-L-kynurenine → 3-hydroxyanthranilate + L-alanine  (cytosol)
   Genes: AOQ72_RS24070
   Rhea 25146; KEGG R02668; MetaNetX MNXR100656

Subsystem: Tryptophan metabolism